Monobactam biosynthesis - Malaciobacter pacificus
KEGG pathway apai00261
Organism: Malaciobacter pacificus (Prokaryotes > Bacteria > Campylobacterota > Malaciobacter)
Projected from a reference pathway through KEGG orthologs, so not all of it need apply to this organism.
Class: Metabolism > Biosynthesis of other secondary metabolites

Monobactams are beta-lactam antibiotics containing a monocyclic beta-lactam nucleus, which is structurally different from penicillin and cephalosporin core structures with another fused ring. This diagram shows biosynthesis of nocardicin A, a naturally occurring monobactam, via the pentapeptide formed by condensation of L-4-hydroxyphenylglycine (L-pHPG), L-arginine and L-serine. Other naturally occurring monobactams are also shown but the biosynthetic pathway is not yet fully characterized. Sulfazecin and other 3-aminomonobactamic acid derivatives are derived from serine or threonine, and tabtoxinine-beta-lactam is a phytotoxin. Aztreonam, a synthetic monobactam originally isolated as SQ 26,180 from Chromobacterium violaceum, is the first clinically used monobactam.

Reactions
  L-Aspartate => 4-Phospho-L-aspartate. ATP + L-Aspartate <=> ADP + 4-Phospho-L-aspartate (R00480, EC 2.7.2.4). Catalysed by aspartate kinase: APAC_0827, lysC (APAC_1426).
  Sulfate => Adenylyl sulfate. ATP + Sulfate <=> Diphosphate + Adenylyl sulfate (R00529, EC 2.7.7.4). Catalysed by sulfate adenylyltransferase subunit 1: cysN (APAC_2597); sulfate adenylyltransferase subunit 2: cysD (APAC_2596).
  Pyruvate + L-Aspartate 4-semialdehyde => (2S,4S)-4-Hydroxy-2,3,4,5-tetrahydrodipicolinate. L-Aspartate 4-semialdehyde + Pyruvate <=> (2S,4S)-4-Hydroxy-2,3,4,5-tetrahydrodipicolinate + H2O (R10147, EC 4.3.3.7). Catalysed by 4-hydroxy-tetrahydrodipicolinate synthase: dapA (APAC_1683).
  (2S,4S)-4-Hydroxy-2,3,4,5-tetrahydrodipicolinate => 2,3,4,5-Tetrahydrodipicolinate. 2,3,4,5-Tetrahydrodipicolinate + NAD+ + H2O <=> (2S,4S)-4-Hydroxy-2,3,4,5-tetrahydrodipicolinate + NADH + H+ (R04198, EC 1.17.1.8). Catalysed by 4-hydroxy-tetrahydrodipicolinate reductase: dapB (APAC_0273).
  (2S,4S)-4-Hydroxy-2,3,4,5-tetrahydrodipicolinate => 2,3,4,5-Tetrahydrodipicolinate. 2,3,4,5-Tetrahydrodipicolinate + NADP+ + H2O <=> (2S,4S)-4-Hydroxy-2,3,4,5-tetrahydrodipicolinate + NADPH + H+ (R04199, EC 1.17.1.8). Catalysed by 4-hydroxy-tetrahydrodipicolinate reductase: dapB.

Other genes on the map
  asd (APAC_1724): aspartate-semialdehyde dehydrogenase [K00133; EC 1.2.1.11]
